Organism: Aspergillus parasiticus. Proteins placed by automatic annotation (unreviewed entries).

Other members. Genes: BDV34DRAFT_213757 (A0A5N6DHZ3)

Pathway: UMP biosynthesis via salvage pathway (pyrimidine metabolism) in Aspergillus parasiticus.
